# Thhalv10005482m.g targets (part 2 of 2)

Organism: Eutrema salsugineum
Source: PlantRegMap
Method: promoter motif matches that lie in conserved elements or pass the FunTFBS conservation filter

Targets with a motif in a conserved element, continued:
Thhalv10012520m.g, Thhalv10012521m.g, Thhalv10012522m.g, Thhalv10012524m.g, Thhalv10012541m.g, Thhalv10012552m.g, Thhalv10012553m.g, Thhalv10012563m.g, Thhalv10012567m.g, Thhalv10012573m.g, Thhalv10012576m.g, Thhalv10012598m.g, Thhalv10012611m.g, Thhalv10012635m.g, Thhalv10012639m.g, Thhalv10012641m.g, Thhalv10012649m.g, Thhalv10012652m.g, Thhalv10012661m.g, Thhalv10012668m.g, Thhalv10012670m.g, Thhalv10012680m.g, Thhalv10012682m.g, Thhalv10012686m.g, Thhalv10012702m.g,
Thhalv10012718m.g, Thhalv10012723m.g, Thhalv10012728m.g, Thhalv10012738m.g, Thhalv10012748m.g, Thhalv10012750m.g, Thhalv10012756m.g, Thhalv10012769m.g, Thhalv10012782m.g, Thhalv10012814m.g, Thhalv10012828m.g, Thhalv10012830m.g, Thhalv10012846m.g, Thhalv10012854m.g, Thhalv10012860m.g, Thhalv10012863m.g, Thhalv10012871m.g, Thhalv10012882m.g, Thhalv10012892m.g, Thhalv10012901m.g, Thhalv10012907m.g, Thhalv10012909m.g, Thhalv10012916m.g, Thhalv10012925m.g, Thhalv10012928m.g,
Thhalv10012936m.g, Thhalv10012946m.g, Thhalv10012958m.g, Thhalv10013001m.g, Thhalv10013003m.g, Thhalv10013026m.g, Thhalv10013027m.g, Thhalv10013040m.g, Thhalv10013048m.g, Thhalv10013049m.g, Thhalv10013054m.g, Thhalv10013072m.g, Thhalv10013078m.g, Thhalv10013081m.g, Thhalv10013082m.g, Thhalv10013086m.g, Thhalv10013100m.g, Thhalv10013101m.g, Thhalv10013114m.g, Thhalv10013121m.g, Thhalv10013126m.g, Thhalv10013127m.g, Thhalv10013131m.g, Thhalv10013143m.g, Thhalv10013156m.g,
Thhalv10013161m.g, Thhalv10013167m.g, Thhalv10013170m.g, Thhalv10013187m.g, Thhalv10013211m.g, Thhalv10013220m.g, Thhalv10013236m.g, Thhalv10013242m.g, Thhalv10013244m.g, Thhalv10013250m.g, Thhalv10013259m.g, Thhalv10013267m.g, Thhalv10013287m.g, Thhalv10013299m.g, Thhalv10013310m.g, Thhalv10013316m.g, Thhalv10013335m.g, Thhalv10013345m.g, Thhalv10013365m.g, Thhalv10013372m.g, Thhalv10013373m.g, Thhalv10013381m.g, Thhalv10013395m.g, Thhalv10013398m.g, Thhalv10013413m.g,
Thhalv10013429m.g, Thhalv10013447m.g, Thhalv10013451m.g, Thhalv10013459m.g, Thhalv10013464m.g, Thhalv10013465m.g, Thhalv10013467m.g, Thhalv10013499m.g, Thhalv10013511m.g, Thhalv10013516m.g, Thhalv10013531m.g, Thhalv10013546m.g, Thhalv10013555m.g, Thhalv10013566m.g, Thhalv10013573m.g, Thhalv10013575m.g, Thhalv10013603m.g, Thhalv10013604m.g, Thhalv10013615m.g, Thhalv10013629m.g, Thhalv10013632m.g, Thhalv10013662m.g, Thhalv10013668m.g, Thhalv10013675m.g, Thhalv10013684m.g,
Thhalv10013690m.g, Thhalv10013693m.g, Thhalv10013713m.g, Thhalv10013718m.g, Thhalv10013721m.g, Thhalv10013722m.g, Thhalv10013724m.g, Thhalv10013737m.g, Thhalv10013741m.g, Thhalv10013743m.g, Thhalv10013765m.g, Thhalv10013779m.g, Thhalv10013781m.g, Thhalv10013799m.g, Thhalv10013810m.g, Thhalv10013816m.g, Thhalv10013828m.g, Thhalv10013829m.g, Thhalv10013843m.g, Thhalv10013862m.g, Thhalv10013864m.g, Thhalv10013866m.g, Thhalv10013872m.g, Thhalv10013873m.g, Thhalv10013877m.g,
Thhalv10013880m.g, Thhalv10013921m.g, Thhalv10013927m.g, Thhalv10013944m.g, Thhalv10013948m.g, Thhalv10013956m.g, Thhalv10013975m.g, Thhalv10013989m.g, Thhalv10013990m.g, Thhalv10013993m.g, Thhalv10014000m.g, Thhalv10014006m.g, Thhalv10014007m.g, Thhalv10014025m.g, Thhalv10014039m.g, Thhalv10014049m.g, Thhalv10014091m.g, Thhalv10014104m.g, Thhalv10014120m.g, Thhalv10014125m.g, Thhalv10014142m.g, Thhalv10014151m.g, Thhalv10014157m.g, Thhalv10014170m.g, Thhalv10014173m.g,
Thhalv10014183m.g, Thhalv10014193m.g, Thhalv10014204m.g, Thhalv10014213m.g, Thhalv10014215m.g, Thhalv10014216m.g, Thhalv10014223m.g, Thhalv10014234m.g, Thhalv10014242m.g, Thhalv10014258m.g, Thhalv10014273m.g, Thhalv10014291m.g, Thhalv10014339m.g, Thhalv10014346m.g, Thhalv10014367m.g, Thhalv10014388m.g, Thhalv10014420m.g, Thhalv10014421m.g, Thhalv10014426m.g, Thhalv10014439m.g, Thhalv10014458m.g, Thhalv10014483m.g, Thhalv10014494m.g, Thhalv10014505m.g, Thhalv10014514m.g,
Thhalv10014523m.g, Thhalv10014524m.g, Thhalv10014525m.g, Thhalv10014541m.g, Thhalv10014544m.g, Thhalv10014550m.g, Thhalv10014570m.g, Thhalv10014599m.g, Thhalv10014604m.g, Thhalv10014608m.g, Thhalv10014621m.g, Thhalv10014625m.g, Thhalv10014639m.g, Thhalv10014642m.g, Thhalv10014657m.g, Thhalv10014659m.g, Thhalv10014662m.g, Thhalv10014668m.g, Thhalv10014677m.g, Thhalv10014683m.g, Thhalv10014685m.g, Thhalv10014715m.g, Thhalv10014732m.g, Thhalv10014736m.g, Thhalv10014752m.g,
Thhalv10014797m.g, Thhalv10014811m.g, Thhalv10014814m.g, Thhalv10014822m.g, Thhalv10014852m.g, Thhalv10014856m.g, Thhalv10014859m.g, Thhalv10014877m.g, Thhalv10014903m.g, Thhalv10014905m.g, Thhalv10014931m.g, Thhalv10014945m.g, Thhalv10014960m.g, Thhalv10014998m.g, Thhalv10015029m.g, Thhalv10015039m.g, Thhalv10015049m.g, Thhalv10015055m.g, Thhalv10015059m.g, Thhalv10015075m.g, Thhalv10015079m.g, Thhalv10015105m.g, Thhalv10015122m.g, Thhalv10015131m.g, Thhalv10015137m.g,
Thhalv10015138m.g, Thhalv10015147m.g, Thhalv10015157m.g, Thhalv10015166m.g, Thhalv10015170m.g, Thhalv10015173m.g, Thhalv10015202m.g, Thhalv10015237m.g, Thhalv10015251m.g, Thhalv10015278m.g, Thhalv10015282m.g, Thhalv10015297m.g, Thhalv10015317m.g, Thhalv10015370m.g, Thhalv10015445m.g, Thhalv10015450m.g, Thhalv10015461m.g, Thhalv10015552m.g, Thhalv10015560m.g, Thhalv10015571m.g, Thhalv10015577m.g, Thhalv10015593m.g, Thhalv10015603m.g, Thhalv10015626m.g, Thhalv10015648m.g,
Thhalv10015650m.g, Thhalv10015664m.g, Thhalv10015670m.g, Thhalv10015675m.g, Thhalv10015677m.g, Thhalv10015692m.g, Thhalv10015701m.g, Thhalv10015715m.g, Thhalv10015716m.g, Thhalv10015739m.g, Thhalv10015744m.g, Thhalv10015746m.g, Thhalv10015755m.g, Thhalv10015775m.g, Thhalv10015800m.g, Thhalv10015838m.g, Thhalv10015864m.g, Thhalv10015868m.g, Thhalv10015871m.g, Thhalv10015875m.g, Thhalv10015894m.g, Thhalv10015905m.g, Thhalv10015926m.g, Thhalv10015928m.g, Thhalv10015929m.g,
Thhalv10015943m.g, Thhalv10015969m.g, Thhalv10015977m.g, Thhalv10015978m.g, Thhalv10015991m.g, Thhalv10016003m.g, Thhalv10016015m.g, Thhalv10016016m.g, Thhalv10016019m.g, Thhalv10016023m.g, Thhalv10016030m.g, Thhalv10016052m.g, Thhalv10016073m.g, Thhalv10016084m.g, Thhalv10016090m.g, Thhalv10016093m.g, Thhalv10016105m.g, Thhalv10016133m.g, Thhalv10016143m.g, Thhalv10016146m.g, Thhalv10016147m.g, Thhalv10016176m.g, Thhalv10016197m.g, Thhalv10016243m.g, Thhalv10016263m.g,
Thhalv10016277m.g, Thhalv10016282m.g, Thhalv10016297m.g, Thhalv10016303m.g, Thhalv10016327m.g, Thhalv10016338m.g, Thhalv10016340m.g, Thhalv10016358m.g, Thhalv10016364m.g, Thhalv10016381m.g, Thhalv10016392m.g, Thhalv10016394m.g, Thhalv10016410m.g, Thhalv10016430m.g, Thhalv10016431m.g, Thhalv10016446m.g, Thhalv10016454m.g, Thhalv10016455m.g, Thhalv10016460m.g, Thhalv10016462m.g, Thhalv10016467m.g, Thhalv10016495m.g, Thhalv10016498m.g, Thhalv10016501m.g, Thhalv10016511m.g,
Thhalv10016516m.g, Thhalv10016526m.g, Thhalv10016541m.g, Thhalv10016558m.g, Thhalv10016563m.g, Thhalv10016567m.g, Thhalv10016568m.g, Thhalv10016580m.g, Thhalv10016592m.g, Thhalv10016601m.g, Thhalv10016617m.g, Thhalv10016632m.g, Thhalv10016635m.g, Thhalv10016649m.g, Thhalv10016656m.g, Thhalv10016665m.g, Thhalv10016679m.g, Thhalv10016690m.g, Thhalv10016697m.g, Thhalv10016702m.g, Thhalv10016704m.g, Thhalv10016722m.g, Thhalv10016723m.g, Thhalv10016730m.g, Thhalv10016740m.g,
Thhalv10016758m.g, Thhalv10016768m.g, Thhalv10016770m.g, Thhalv10016776m.g, Thhalv10016778m.g, Thhalv10016783m.g, Thhalv10016784m.g, Thhalv10016786m.g, Thhalv10016801m.g, Thhalv10016803m.g, Thhalv10016810m.g, Thhalv10016812m.g, Thhalv10016816m.g, Thhalv10016818m.g, Thhalv10016819m.g, Thhalv10016827m.g, Thhalv10016870m.g, Thhalv10016878m.g, Thhalv10016887m.g, Thhalv10016890m.g, Thhalv10016901m.g, Thhalv10016903m.g, Thhalv10016915m.g, Thhalv10016923m.g, Thhalv10016938m.g,
Thhalv10016966m.g, Thhalv10016971m.g, Thhalv10017008m.g, Thhalv10017010m.g, Thhalv10017011m.g, Thhalv10017019m.g, Thhalv10017025m.g, Thhalv10017039m.g, Thhalv10017045m.g, Thhalv10017046m.g, Thhalv10017047m.g, Thhalv10017050m.g, Thhalv10017061m.g, Thhalv10017064m.g, Thhalv10017074m.g, Thhalv10017083m.g, Thhalv10017093m.g, Thhalv10017096m.g, Thhalv10017110m.g, Thhalv10017123m.g, Thhalv10017143m.g, Thhalv10017149m.g, Thhalv10017156m.g, Thhalv10017162m.g, Thhalv10017169m.g,
Thhalv10017171m.g, Thhalv10017181m.g, Thhalv10017207m.g, Thhalv10017213m.g, Thhalv10017215m.g, Thhalv10017223m.g, Thhalv10017231m.g, Thhalv10017261m.g, Thhalv10017279m.g, Thhalv10017309m.g, Thhalv10017322m.g, Thhalv10017330m.g, Thhalv10017360m.g, Thhalv10017376m.g, Thhalv10017384m.g, Thhalv10017418m.g, Thhalv10017430m.g, Thhalv10017431m.g, Thhalv10017444m.g, Thhalv10017450m.g, Thhalv10017454m.g, Thhalv10017471m.g, Thhalv10017499m.g, Thhalv10017507m.g, Thhalv10017513m.g,
Thhalv10017527m.g, Thhalv10017555m.g, Thhalv10017587m.g, Thhalv10017607m.g, Thhalv10017628m.g, Thhalv10017642m.g, Thhalv10017663m.g, Thhalv10017681m.g, Thhalv10017687m.g, Thhalv10017727m.g, Thhalv10017746m.g, Thhalv10017750m.g, Thhalv10017780m.g, Thhalv10017790m.g, Thhalv10017792m.g, Thhalv10017870m.g, Thhalv10017924m.g, Thhalv10017943m.g, Thhalv10017949m.g, Thhalv10017972m.g, Thhalv10017982m.g, Thhalv10017984m.g, Thhalv10017990m.g, Thhalv10018007m.g, Thhalv10018020m.g,
Thhalv10018025m.g, Thhalv10018032m.g, Thhalv10018034m.g, Thhalv10018051m.g, Thhalv10018057m.g, Thhalv10018061m.g, Thhalv10018080m.g, Thhalv10018081m.g, Thhalv10018094m.g, Thhalv10018115m.g, Thhalv10018119m.g, Thhalv10018127m.g, Thhalv10018128m.g, Thhalv10018129m.g, Thhalv10018133m.g, Thhalv10018139m.g, Thhalv10018143m.g, Thhalv10018147m.g, Thhalv10018148m.g, Thhalv10018165m.g, Thhalv10018168m.g, Thhalv10018171m.g, Thhalv10018190m.g, Thhalv10018197m.g, Thhalv10018203m.g,
Thhalv10018227m.g, Thhalv10018238m.g, Thhalv10018247m.g, Thhalv10018263m.g, Thhalv10018271m.g, Thhalv10018275m.g, Thhalv10018277m.g, Thhalv10018279m.g, Thhalv10018280m.g, Thhalv10018287m.g, Thhalv10018309m.g, Thhalv10018316m.g, Thhalv10018318m.g, Thhalv10018327m.g, Thhalv10018336m.g, Thhalv10018352m.g, Thhalv10018368m.g, Thhalv10018373m.g, Thhalv10018396m.g, Thhalv10018405m.g, Thhalv10018411m.g, Thhalv10018412m.g, Thhalv10018414m.g, Thhalv10018416m.g, Thhalv10018430m.g,
Thhalv10018432m.g, Thhalv10018441m.g, Thhalv10018446m.g, Thhalv10018474m.g, Thhalv10018485m.g, Thhalv10018493m.g, Thhalv10018510m.g, Thhalv10018521m.g, Thhalv10018522m.g, Thhalv10018526m.g, Thhalv10018552m.g, Thhalv10018564m.g, Thhalv10018571m.g, Thhalv10018582m.g, Thhalv10018598m.g, Thhalv10018614m.g, Thhalv10018642m.g, Thhalv10018647m.g, Thhalv10018667m.g, Thhalv10018676m.g, Thhalv10018683m.g, Thhalv10018692m.g, Thhalv10018704m.g, Thhalv10018713m.g, Thhalv10018725m.g,
Thhalv10018726m.g, Thhalv10018738m.g, Thhalv10018759m.g, Thhalv10018773m.g, Thhalv10018797m.g, Thhalv10018817m.g, Thhalv10018826m.g, Thhalv10018828m.g, Thhalv10018831m.g, Thhalv10018832m.g, Thhalv10018834m.g, Thhalv10018838m.g, Thhalv10018853m.g, Thhalv10018864m.g, Thhalv10018888m.g, Thhalv10018890m.g, Thhalv10018892m.g, Thhalv10018906m.g, Thhalv10018909m.g, Thhalv10018916m.g, Thhalv10018922m.g, Thhalv10018938m.g, Thhalv10018944m.g, Thhalv10018959m.g, Thhalv10018960m.g,
Thhalv10018964m.g, Thhalv10019012m.g, Thhalv10019014m.g, Thhalv10019026m.g, Thhalv10019029m.g, Thhalv10019033m.g, Thhalv10019056m.g, Thhalv10019057m.g, Thhalv10019064m.g, Thhalv10019066m.g, Thhalv10019087m.g, Thhalv10019091m.g, Thhalv10019119m.g, Thhalv10019135m.g, Thhalv10019140m.g, Thhalv10019166m.g, Thhalv10019180m.g, Thhalv10019181m.g, Thhalv10019254m.g, Thhalv10019273m.g, Thhalv10019275m.g, Thhalv10019277m.g, Thhalv10019284m.g, Thhalv10019286m.g, Thhalv10019332m.g,
Thhalv10019368m.g, Thhalv10019384m.g, Thhalv10019445m.g, Thhalv10019452m.g, Thhalv10019485m.g, Thhalv10019489m.g, Thhalv10019493m.g, Thhalv10019495m.g, Thhalv10019542m.g, Thhalv10019564m.g, Thhalv10019583m.g, Thhalv10019625m.g, Thhalv10019632m.g, Thhalv10019651m.g, Thhalv10019659m.g, Thhalv10019700m.g, Thhalv10019702m.g, Thhalv10019730m.g, Thhalv10019740m.g, Thhalv10019748m.g, Thhalv10019756m.g, Thhalv10019768m.g, Thhalv10019824m.g, Thhalv10019852m.g, Thhalv10019879m.g,
Thhalv10019881m.g, Thhalv10019904m.g, Thhalv10019906m.g, Thhalv10019914m.g, Thhalv10019915m.g, Thhalv10019924m.g, Thhalv10019932m.g, Thhalv10019945m.g, Thhalv10019947m.g, Thhalv10019948m.g, Thhalv10019954m.g, Thhalv10019972m.g, Thhalv10019977m.g, Thhalv10020002m.g, Thhalv10020005m.g, Thhalv10020013m.g, Thhalv10020014m.g, Thhalv10020055m.g, Thhalv10020069m.g, Thhalv10020088m.g, Thhalv10020090m.g, Thhalv10020098m.g, Thhalv10020107m.g, Thhalv10020108m.g, Thhalv10020117m.g,
Thhalv10020126m.g, Thhalv10020128m.g, Thhalv10020147m.g, Thhalv10020161m.g, Thhalv10020162m.g, Thhalv10020165m.g, Thhalv10020185m.g, Thhalv10020187m.g, Thhalv10020190m.g, Thhalv10020222m.g, Thhalv10020242m.g, Thhalv10020271m.g, Thhalv10020274m.g, Thhalv10020277m.g, Thhalv10020278m.g, Thhalv10020337m.g, Thhalv10020357m.g, Thhalv10020358m.g, Thhalv10020359m.g, Thhalv10020379m.g, Thhalv10020382m.g, Thhalv10020390m.g, Thhalv10020393m.g, Thhalv10020411m.g, Thhalv10020433m.g,
Thhalv10020434m.g, Thhalv10020441m.g, Thhalv10020453m.g, Thhalv10020467m.g, Thhalv10020471m.g, Thhalv10020474m.g, Thhalv10020479m.g, Thhalv10020514m.g, Thhalv10020525m.g, Thhalv10020530m.g, Thhalv10020540m.g, Thhalv10020542m.g, Thhalv10020552m.g, Thhalv10020579m.g, Thhalv10020581m.g, Thhalv10020599m.g, Thhalv10020600m.g, Thhalv10020616m.g, Thhalv10020618m.g, Thhalv10020625m.g, Thhalv10020635m.g, Thhalv10020636m.g, Thhalv10020642m.g, Thhalv10020647m.g, Thhalv10020652m.g,
Thhalv10020653m.g, Thhalv10020658m.g, Thhalv10020661m.g, Thhalv10020685m.g, Thhalv10020692m.g, Thhalv10020693m.g, Thhalv10020710m.g, Thhalv10020716m.g, Thhalv10020720m.g, Thhalv10020721m.g, Thhalv10020732m.g, Thhalv10020747m.g, Thhalv10020752m.g, Thhalv10020754m.g, Thhalv10020763m.g, Thhalv10020777m.g, Thhalv10020782m.g, Thhalv10020786m.g, Thhalv10020790m.g, Thhalv10020801m.g, Thhalv10020803m.g, Thhalv10020804m.g, Thhalv10020805m.g, Thhalv10020810m.g, Thhalv10020817m.g,
Thhalv10020828m.g, Thhalv10020829m.g, Thhalv10020836m.g, Thhalv10020850m.g, Thhalv10020852m.g, Thhalv10020867m.g, Thhalv10020873m.g, Thhalv10020888m.g, Thhalv10020900m.g, Thhalv10020903m.g, Thhalv10020904m.g, Thhalv10020913m.g, Thhalv10020928m.g, Thhalv10020938m.g, Thhalv10020953m.g, Thhalv10020955m.g, Thhalv10020990m.g, Thhalv10021008m.g, Thhalv10021048m.g, Thhalv10021049m.g, Thhalv10021052m.g, Thhalv10021078m.g, Thhalv10021083m.g, Thhalv10021089m.g, Thhalv10021098m.g,
Thhalv10021100m.g, Thhalv10021126m.g, Thhalv10021128m.g, Thhalv10021158m.g, Thhalv10021159m.g, Thhalv10021164m.g, Thhalv10021166m.g, Thhalv10021168m.g, Thhalv10021188m.g, Thhalv10021205m.g, Thhalv10021215m.g, Thhalv10021228m.g, Thhalv10021244m.g, Thhalv10021255m.g, Thhalv10021257m.g, Thhalv10021281m.g, Thhalv10021285m.g, Thhalv10021302m.g, Thhalv10021306m.g, Thhalv10021311m.g, Thhalv10021321m.g, Thhalv10021328m.g, Thhalv10021333m.g, Thhalv10021354m.g, Thhalv10021365m.g,
Thhalv10021374m.g, Thhalv10021376m.g, Thhalv10021379m.g, Thhalv10021390m.g, Thhalv10021395m.g, Thhalv10021424m.g, Thhalv10021448m.g, Thhalv10021451m.g, Thhalv10021472m.g, Thhalv10021475m.g, Thhalv10021480m.g, Thhalv10021491m.g, Thhalv10021512m.g, Thhalv10021515m.g, Thhalv10021521m.g, Thhalv10021526m.g, Thhalv10021551m.g, Thhalv10021554m.g, Thhalv10021580m.g, Thhalv10021588m.g, Thhalv10021595m.g, Thhalv10021597m.g, Thhalv10021599m.g, Thhalv10021605m.g, Thhalv10021612m.g,
Thhalv10021614m.g, Thhalv10021617m.g, Thhalv10021627m.g, Thhalv10021641m.g, Thhalv10021668m.g, Thhalv10021674m.g, Thhalv10021676m.g, Thhalv10021685m.g, Thhalv10021689m.g, Thhalv10021691m.g, Thhalv10021696m.g, Thhalv10021708m.g, Thhalv10021716m.g, Thhalv10021721m.g, Thhalv10021729m.g, Thhalv10021767m.g, Thhalv10021776m.g, Thhalv10021777m.g, Thhalv10021795m.g, Thhalv10021799m.g, Thhalv10021809m.g, Thhalv10021814m.g, Thhalv10021838m.g, Thhalv10021848m.g, Thhalv10021872m.g,
Thhalv10021884m.g, Thhalv10021890m.g, Thhalv10021921m.g, Thhalv10021932m.g, Thhalv10021948m.g, Thhalv10021979m.g, Thhalv10021992m.g, Thhalv10022000m.g, Thhalv10022005m.g, Thhalv10022018m.g, Thhalv10022031m.g, Thhalv10022041m.g, Thhalv10022045m.g, Thhalv10022052m.g, Thhalv10022066m.g, Thhalv10022081m.g, Thhalv10022090m.g, Thhalv10022092m.g, Thhalv10022096m.g, Thhalv10022110m.g, Thhalv10022118m.g, Thhalv10022122m.g, Thhalv10022138m.g, Thhalv10022221m.g, Thhalv10022229m.g,
Thhalv10022236m.g, Thhalv10022241m.g, Thhalv10022259m.g, Thhalv10022271m.g, Thhalv10022273m.g, Thhalv10022275m.g, Thhalv10022277m.g, Thhalv10022279m.g, Thhalv10022284m.g, Thhalv10022285m.g, Thhalv10022325m.g, Thhalv10022348m.g, Thhalv10022394m.g, Thhalv10022430m.g, Thhalv10022443m.g, Thhalv10022499m.g, Thhalv10022525m.g, Thhalv10022531m.g, Thhalv10022536m.g, Thhalv10022544m.g, Thhalv10022588m.g, Thhalv10022596m.g, Thhalv10022604m.g, Thhalv10022610m.g, Thhalv10022653m.g,
Thhalv10022672m.g, Thhalv10022695m.g, Thhalv10022712m.g, Thhalv10022715m.g, Thhalv10022752m.g, Thhalv10022768m.g, Thhalv10022784m.g, Thhalv10022797m.g, Thhalv10022799m.g, Thhalv10022806m.g, Thhalv10022826m.g, Thhalv10022828m.g, Thhalv10022852m.g, Thhalv10022869m.g, Thhalv10022965m.g, Thhalv10022990m.g, Thhalv10023006m.g, Thhalv10023051m.g, Thhalv10023100m.g, Thhalv10023118m.g, Thhalv10023120m.g, Thhalv10023130m.g, Thhalv10023145m.g, Thhalv10023153m.g, Thhalv10023156m.g,
Thhalv10023190m.g, Thhalv10023194m.g, Thhalv10023209m.g, Thhalv10023220m.g, Thhalv10023240m.g, Thhalv10023253m.g, Thhalv10023269m.g, Thhalv10023278m.g, Thhalv10023291m.g, Thhalv10023299m.g, Thhalv10023363m.g, Thhalv10023367m.g, Thhalv10023372m.g, Thhalv10023378m.g, Thhalv10023383m.g, Thhalv10023393m.g, Thhalv10023402m.g, Thhalv10023406m.g, Thhalv10023407m.g, Thhalv10023427m.g, Thhalv10023428m.g, Thhalv10023434m.g, Thhalv10023448m.g, Thhalv10023455m.g, Thhalv10023466m.g,
Thhalv10023471m.g, Thhalv10023489m.g, Thhalv10023496m.g, Thhalv10023507m.g, Thhalv10023512m.g, Thhalv10023518m.g, Thhalv10023520m.g, Thhalv10023530m.g, Thhalv10023548m.g, Thhalv10023549m.g, Thhalv10023564m.g, Thhalv10023583m.g, Thhalv10023593m.g, Thhalv10023605m.g, Thhalv10023617m.g, Thhalv10023638m.g, Thhalv10023640m.g, Thhalv10023651m.g, Thhalv10023654m.g, Thhalv10023666m.g, Thhalv10023687m.g, Thhalv10023694m.g, Thhalv10023695m.g, Thhalv10023703m.g, Thhalv10023722m.g,
Thhalv10023731m.g, Thhalv10023737m.g, Thhalv10023756m.g, Thhalv10023983m.g, Thhalv10023990m.g, Thhalv10023999m.g, Thhalv10024059m.g, Thhalv10024075m.g, Thhalv10024106m.g, Thhalv10024191m.g, Thhalv10024196m.g, Thhalv10024197m.g, Thhalv10024207m.g, Thhalv10024217m.g, Thhalv10024225m.g, Thhalv10024229m.g, Thhalv10024235m.g, Thhalv10024236m.g, Thhalv10024238m.g, Thhalv10024246m.g, Thhalv10024255m.g, Thhalv10024273m.g, Thhalv10024291m.g, Thhalv10024310m.g, Thhalv10024316m.g,
Thhalv10024328m.g, Thhalv10024341m.g, Thhalv10024369m.g, Thhalv10024380m.g, Thhalv10024382m.g, Thhalv10024383m.g, Thhalv10024384m.g, Thhalv10024385m.g, Thhalv10024403m.g, Thhalv10024411m.g, Thhalv10024414m.g, Thhalv10024484m.g, Thhalv10024497m.g, Thhalv10024498m.g, Thhalv10024504m.g, Thhalv10024509m.g, Thhalv10024513m.g, Thhalv10024514m.g, Thhalv10024535m.g, Thhalv10024549m.g, Thhalv10024552m.g, Thhalv10024559m.g, Thhalv10024563m.g, Thhalv10024570m.g, Thhalv10024573m.g,
Thhalv10024585m.g, Thhalv10024609m.g, Thhalv10024616m.g, Thhalv10024618m.g, Thhalv10024619m.g, Thhalv10024622m.g, Thhalv10024624m.g, Thhalv10024628m.g, Thhalv10024632m.g, Thhalv10024642m.g, Thhalv10024647m.g, Thhalv10024648m.g, Thhalv10024655m.g, Thhalv10024700m.g, Thhalv10024726m.g, Thhalv10024744m.g, Thhalv10024760m.g, Thhalv10024763m.g, Thhalv10024765m.g, Thhalv10024767m.g, Thhalv10024768m.g, Thhalv10024774m.g, Thhalv10024776m.g, Thhalv10024806m.g, Thhalv10024815m.g,
Thhalv10024817m.g, Thhalv10024846m.g, Thhalv10024850m.g, Thhalv10024867m.g, Thhalv10024870m.g, Thhalv10024874m.g, Thhalv10024887m.g, Thhalv10024915m.g, Thhalv10024921m.g, Thhalv10024923m.g, Thhalv10024926m.g, Thhalv10024929m.g, Thhalv10024933m.g, Thhalv10024934m.g, Thhalv10024950m.g, Thhalv10024959m.g, Thhalv10024980m.g, Thhalv10025059m.g, Thhalv10025062m.g, Thhalv10025078m.g, Thhalv10025087m.g, Thhalv10025120m.g, Thhalv10025172m.g, Thhalv10025192m.g, Thhalv10025193m.g,
Thhalv10025202m.g, Thhalv10025213m.g, Thhalv10025215m.g, Thhalv10025247m.g, Thhalv10025268m.g, Thhalv10025282m.g, Thhalv10025284m.g, Thhalv10025286m.g, Thhalv10025289m.g, Thhalv10025301m.g, Thhalv10025320m.g, Thhalv10025334m.g, Thhalv10025339m.g, Thhalv10025342m.g, Thhalv10025351m.g, Thhalv10025356m.g, Thhalv10025365m.g, Thhalv10025369m.g, Thhalv10025387m.g, Thhalv10025399m.g, Thhalv10025420m.g, Thhalv10025424m.g, Thhalv10025438m.g, Thhalv10025480m.g, Thhalv10025482m.g,
Thhalv10025486m.g, Thhalv10025487m.g, Thhalv10025497m.g, Thhalv10025510m.g, Thhalv10025514m.g, Thhalv10025526m.g, Thhalv10025527m.g, Thhalv10025529m.g, Thhalv10025541m.g, Thhalv10025551m.g, Thhalv10025553m.g, Thhalv10025554m.g, Thhalv10025575m.g, Thhalv10025581m.g, Thhalv10025593m.g, Thhalv10025603m.g, Thhalv10025607m.g, Thhalv10025608m.g, Thhalv10025616m.g, Thhalv10025632m.g, Thhalv10025652m.g, Thhalv10025662m.g, Thhalv10025666m.g, Thhalv10025675m.g, Thhalv10025683m.g,
Thhalv10025699m.g, Thhalv10025708m.g, Thhalv10025712m.g, Thhalv10025731m.g, Thhalv10025734m.g, Thhalv10025735m.g, Thhalv10025748m.g, Thhalv10025757m.g, Thhalv10025785m.g, Thhalv10025798m.g, Thhalv10025799m.g, Thhalv10025800m.g, Thhalv10025806m.g, Thhalv10025814m.g, Thhalv10025815m.g, Thhalv10025819m.g, Thhalv10025820m.g, Thhalv10025822m.g, Thhalv10025838m.g, Thhalv10025855m.g, Thhalv10025857m.g, Thhalv10025869m.g, Thhalv10025871m.g, Thhalv10025872m.g, Thhalv10025886m.g,
Thhalv10025887m.g, Thhalv10025897m.g, Thhalv10025903m.g, Thhalv10025921m.g, Thhalv10025926m.g, Thhalv10025929m.g, Thhalv10025930m.g, Thhalv10025933m.g, Thhalv10025943m.g, Thhalv10025946m.g, Thhalv10025951m.g, Thhalv10025957m.g, Thhalv10025960m.g, Thhalv10025961m.g, Thhalv10025972m.g, Thhalv10025975m.g, Thhalv10025977m.g, Thhalv10025993m.g, Thhalv10026022m.g, Thhalv10026023m.g, Thhalv10026024m.g, Thhalv10026038m.g, Thhalv10026041m.g, Thhalv10026043m.g, Thhalv10026045m.g,
Thhalv10026046m.g, Thhalv10026065m.g, Thhalv10026086m.g, Thhalv10026094m.g, Thhalv10026096m.g, Thhalv10026097m.g, Thhalv10026098m.g, Thhalv10026103m.g, Thhalv10026108m.g, Thhalv10026133m.g, Thhalv10026139m.g, Thhalv10026152m.g, Thhalv10026159m.g, Thhalv10026207m.g, Thhalv10026218m.g, Thhalv10026223m.g, Thhalv10026268m.g, Thhalv10026275m.g, Thhalv10026300m.g, Thhalv10026311m.g, Thhalv10026322m.g, Thhalv10026357m.g, Thhalv10026373m.g, Thhalv10026385m.g, Thhalv10026401m.g,
Thhalv10026410m.g, Thhalv10026417m.g, Thhalv10026428m.g, Thhalv10026434m.g, Thhalv10026441m.g, Thhalv10026470m.g, Thhalv10026472m.g, Thhalv10026481m.g, Thhalv10026483m.g, Thhalv10026571m.g, Thhalv10026573m.g, Thhalv10026579m.g, Thhalv10026631m.g, Thhalv10026640m.g, Thhalv10026643m.g, Thhalv10026683m.g, Thhalv10026687m.g, Thhalv10026704m.g, Thhalv10026833m.g, Thhalv10026857m.g, Thhalv10026873m.g, Thhalv10026939m.g, Thhalv10026999m.g, Thhalv10027014m.g, Thhalv10027035m.g,
Thhalv10027053m.g, Thhalv10027054m.g, Thhalv10027070m.g, Thhalv10027110m.g, Thhalv10027111m.g, Thhalv10027139m.g, Thhalv10027182m.g, Thhalv10027187m.g, Thhalv10027222m.g, Thhalv10027224m.g, Thhalv10027243m.g, Thhalv10027256m.g, Thhalv10027258m.g, Thhalv10027259m.g, Thhalv10027298m.g, Thhalv10027303m.g, Thhalv10027322m.g, Thhalv10027334m.g, Thhalv10027352m.g, Thhalv10027385m.g, Thhalv10027426m.g, Thhalv10027427m.g, Thhalv10027446m.g, Thhalv10027487m.g, Thhalv10027489m.g,
Thhalv10027521m.g, Thhalv10027571m.g, Thhalv10027579m.g, Thhalv10027603m.g, Thhalv10027614m.g, Thhalv10027637m.g, Thhalv10027657m.g, Thhalv10027677m.g, Thhalv10027686m.g, Thhalv10027690m.g, Thhalv10027710m.g, Thhalv10027713m.g, Thhalv10027727m.g, Thhalv10027731m.g, Thhalv10027739m.g, Thhalv10027747m.g, Thhalv10027775m.g, Thhalv10027785m.g, Thhalv10027786m.g, Thhalv10027804m.g, Thhalv10027807m.g, Thhalv10027818m.g, Thhalv10027845m.g, Thhalv10027846m.g, Thhalv10027858m.g,
Thhalv10027871m.g, Thhalv10027872m.g, Thhalv10027875m.g, Thhalv10027903m.g, Thhalv10027926m.g, Thhalv10027955m.g, Thhalv10027958m.g, Thhalv10027965m.g, Thhalv10028138m.g, Thhalv10028147m.g, Thhalv10028253m.g, Thhalv10028263m.g, Thhalv10028285m.g, Thhalv10028294m.g, Thhalv10028321m.g, Thhalv10028340m.g, Thhalv10028366m.g, Thhalv10028367m.g, Thhalv10028368m.g, Thhalv10028371m.g, Thhalv10028410m.g, Thhalv10028413m.g, Thhalv10028426m.g, Thhalv10028429m.g, Thhalv10028432m.g,
Thhalv10028440m.g, Thhalv10028445m.g, Thhalv10028451m.g, Thhalv10028479m.g, Thhalv10028514m.g, Thhalv10028522m.g, Thhalv10028551m.g, Thhalv10028557m.g, Thhalv10028558m.g, Thhalv10028574m.g, Thhalv10028585m.g, Thhalv10028604m.g, Thhalv10028630m.g, Thhalv10028643m.g, Thhalv10028663m.g, Thhalv10028670m.g, Thhalv10028679m.g, Thhalv10028702m.g, Thhalv10028703m.g, Thhalv10028720m.g, Thhalv10028731m.g, Thhalv10028778m.g, Thhalv10028780m.g, Thhalv10028783m.g, Thhalv10028789m.g,
Thhalv10028797m.g, Thhalv10028810m.g, Thhalv10028824m.g, Thhalv10028831m.g, Thhalv10028843m.g, Thhalv10028846m.g, Thhalv10028847m.g, Thhalv10028866m.g, Thhalv10028871m.g, Thhalv10028892m.g, Thhalv10028907m.g, Thhalv10028921m.g, Thhalv10028925m.g, Thhalv10028934m.g, Thhalv10028941m.g, Thhalv10028951m.g, Thhalv10029000m.g, Thhalv10029002m.g, Thhalv10029021m.g, Thhalv10029026m.g, Thhalv10029130m.g, Thhalv10029132m.g, Thhalv10029148m.g, Thhalv10029196m.g, Thhalv10029210m.g,
Thhalv10029231m.g, Thhalv10029243m.g, Thhalv10029297m.g, Thhalv10029314m.g, Thhalv10029349m.g, Thhalv10029359m.g, Thhalv10029452m.g, Thhalv10029512m.g, Thhalv10029523m.g
